Gluconeogenesis in Actinocrispum wychmicini

Class: Carbohydrate biosynthesis. Proteins placed by automatic annotation (unreviewed entries).

Member: phosphoenolpyruvate carboxykinase (GTP) (EC 4.1.1.32). Genes: pckG (EV192_10275, A0A4R2JX32), pckG (EV192_101541, A0A4R2K4M4)
  oxaloacetate + GTP = phosphoenolpyruvate + GDP + CO2 [RHEA:10388]
Member: fructose-bisphosphatase (EC 3.1.3.11). Genes: EV192_105606 (A0A4R2JN25)
  beta-D-fructose 1,6-bisphosphate + H2O = beta-D-fructose 6-phosphate + phosphate [RHEA:11064]
Member: triose-phosphate isomerase (EC 5.3.1.1). Genes: tpiA (EV192_115182, A0A4R2ITR8)
  D-glyceraldehyde 3-phosphate = dihydroxyacetone phosphate [RHEA:18585]
